Organism: Sesamum indicum
Source: PlantRegMap
Method: promoter motif matches that lie in conserved elements or pass the FunTFBS conservation filter

Targets with a functional binding site (FunTFBS) (3):
LOC105177338, LOC105165997, LOC105160038

Targets with a motif in a conserved element (58):
LOC105155581, LOC105156025, LOC105156423, LOC105156729, LOC105157071, LOC105157440, LOC105157894, LOC105158263, LOC105158378, LOC105158536, LOC105159871, LOC105160003, LOC105160232, LOC105160275, LOC105161084, LOC105161410, LOC105161427, LOC105162039, LOC105162243, LOC105162608, LOC105162806, LOC105164167, LOC105166494, LOC105166761, LOC105167817,
LOC105168478, LOC105170068, LOC105171154, LOC105172530, LOC105173272, LOC105173502, LOC105173767, LOC105173785, LOC105173813, LOC105174229, LOC105174389, LOC105174812, LOC105174814, LOC105175004, LOC105175761, LOC105176189, LOC105176354, LOC105176427, LOC105176899, LOC105177606, LOC105178339, LOC105179511, LOC105180032, LOC105180037, LOC105180038,
LOC105180198, LOC105180202, rbcL, rrn4.5, tRNA-Leu, TRNAG-GCC, TRNAG-UCC, TRNAR-CCU

Regulon: LOC105178858 targets
Product: transcription factor MYB108
